A KEGG organism pathway
Organism: Lacipirellula limnantheis (Prokaryotes > Bacteria > Planctomycetota > Lacipirellula)
Derived from the reference map by orthology, which does not show that the pathway is active here.

Reaction sequence 1:
1) L-Glutamyl-tRNA(Glu) => (S)-4-Amino-5-oxopentanoate. L-Glutamyl-tRNA(Glu) + NADPH + H+ <=> (S)-4-Amino-5-oxopentanoate + tRNA(Glu) + NADP+ (R04109, EC 1.2.1.70). Catalysed by glutamyl-tRNA reductase: hemA (I41_55630).
2) (S)-4-Amino-5-oxopentanoate => 5-Aminolevulinate. 5-Aminolevulinate <=> (S)-4-Amino-5-oxopentanoate (R02272, EC 5.4.3.8). Catalysed by glutamate-1-semialdehyde 2,1-aminomutase: hemL (I41_21200), hemL1 (I41_22100).
3) 5-Aminolevulinate => Porphobilinogen. 2 5-Aminolevulinate <=> Porphobilinogen + 2 H2O (R00036, EC 4.2.1.24). Catalysed by porphobilinogen synthase: hemB (I41_19380).
4) Porphobilinogen => Hydroxymethylbilane. 4 Porphobilinogen + H2O <=> Hydroxymethylbilane + 4 Ammonia (R00084, EC 2.5.1.61). Catalysed by hydroxymethylbilane synthase: hemC (I41_14650).
5) Hydroxymethylbilane => Uroporphyrinogen III. Hydroxymethylbilane <=> Uroporphyrinogen III + H2O (R03165, EC 4.2.1.75). Catalysed by uroporphyrinogen III methyltransferase / synthase: nasF (I41_35440).
6) Uroporphyrinogen III => Coproporphyrinogen III. Uroporphyrinogen III <=> Coproporphyrinogen III + 4 CO2 (R03197, EC 4.1.1.37). Catalysed by uroporphyrinogen decarboxylase: hemE (I41_53810).
7) Coproporphyrinogen III => Coproporphyrin III. Coproporphyrinogen III + 3 Oxygen <=> Coproporphyrin III + 3 Hydrogen peroxide (R04178, EC 1.3.3.15). Catalysed by protoporphyrinogen/coproporphyrinogen III oxidase: hemY_1 (I41_09690).
8) Coproporphyrin III => Fe-coproporphyrin III. Fe-coproporphyrin III + 2 H+ <=> Coproporphyrin III + Fe2+ (R11329, EC 4.99.1.9). Catalysed by protoporphyrin/coproporphyrin ferrochelatase: hemH (I41_19950).
9) Fe-coproporphyrin III => Heme. Fe-coproporphyrin III + 2 Hydrogen peroxide <=> Heme + 2 CO2 + 4 H2O (R11522, EC 1.3.98.5). Catalysed by hydrogen peroxide-dependent heme synthase: I41_18120.

Reaction sequence 2 (genes listed for only part of it):
1) L-Glutamate => L-Glutamyl-tRNA(Glu). tRNA(Glu) + L-Glutamate + ATP <=> L-Glutamyl-tRNA(Glu) + Diphosphate + AMP (R05578, EC 6.1.1.17). Catalysed by glutamyl-tRNA synthetase: gltX_1 (I41_00550), gltX_2 (I41_32850).
2) L-Glutamyl-tRNA(Glu) => (S)-4-Amino-5-oxopentanoate. Reaction R04109 (hemA), as in step 1 of reaction sequence 1.
3) (S)-4-Amino-5-oxopentanoate => 5-Aminolevulinate. Reaction R02272 (hemL, hemL1), as in step 2 of reaction sequence 1.
4) 5-Aminolevulinate => Porphobilinogen. Reaction R00036 (hemB), as in step 3 of reaction sequence 1.
5) Porphobilinogen => Hydroxymethylbilane. Reaction R00084 (hemC), as in step 4 of reaction sequence 1.
6) Hydroxymethylbilane => Uroporphyrinogen III. Reaction R03165 (nasF), as in step 5 of reaction sequence 1.
7) Uroporphyrinogen III => Coproporphyrinogen III. Reaction R03197 (hemE), as in step 6 of reaction sequence 1.
8) Coproporphyrinogen III => Protoporphyrinogen IX. Reaction R03220 or R06895. No gene is listed for this step.
9) Protoporphyrinogen IX => Protoporphyrin. Protoporphyrinogen IX + 3 Oxygen <=> Protoporphyrin + 3 Hydrogen peroxide (R03222, EC 1.3.3.4). Catalysed by protoporphyrinogen/coproporphyrinogen III oxidase: hemY_1.
10) Protoporphyrin => Heme. Protoporphyrin + Fe2+ <=> Heme + 2 H+ (R00310, EC 4.98.1.1). Catalysed by protoporphyrin/coproporphyrin ferrochelatase: hemH.

Further reactions:
* Uroporphyrinogen III => Precorrin 2. 2 S-Adenosyl-L-methionine + Uroporphyrinogen III <=> 2 S-Adenosyl-L-homocysteine + Precorrin 2 (R03194, EC 2.1.1.107). Catalysed by uroporphyrinogen III methyltransferase / synthase: nasF.
* Sirohydrochlorin => Cobalt-sirohydrochlorin. Sirohydrochlorin + Cobalt ion <=> Cobalt-sirohydrochlorin + 2 H+ (R05807, EC 4.99.1.3). Catalysed by sirohydrochlorin cobalto/nickelchelatase: cbiX (I41_29610).
* Cobalt-dihydro-precorrin 6 => Cobalt-precorrin 7. Cobalt-dihydro-precorrin 6 + S-Adenosyl-L-methionine <=> Cobalt-precorrin 7 + S-Adenosyl-L-homocysteine + CO2 (R07774, EC 2.1.1.196). Catalysed by precorrin-6B C5,15-methyltransferase / cobalt-precorrin-6B C5,C15-methyltransferase: cobL (I41_21720).
* Cobalt-precorrin 7 => Cobalt-precorrin 8. Cobalt-precorrin 7 + S-Adenosyl-L-methionine <=> Cobalt-precorrin 8 + S-Adenosyl-L-homocysteine (R07775, EC 2.1.1.289). Catalysed by precorrin-6B C5,15-methyltransferase / cobalt-precorrin-6B C5,C15-methyltransferase: cobL.
* Precorrin 6Y => Precorrin 8X. 2 S-Adenosyl-L-methionine + Precorrin 6Y <=> 2 S-Adenosyl-L-homocysteine + Precorrin 8X + CO2 (R05149, EC 2.1.1.132). Catalysed by precorrin-6B C5,15-methyltransferase / cobalt-precorrin-6B C5,C15-methyltransferase: cobL.
* Cob(II)yrinate a,c diamide => Adenosyl cobyrinate a,c diamide. 2 ATP + 2 Cob(II)yrinate a,c diamide + [Reduced NADPH---hemoprotein reductase] <=> 2 Triphosphate + 2 Adenosyl cobyrinate a,c diamide + [Oxidized NADPH---hemoprotein reductase] (R12184, EC 2.5.1.17). Catalysed by cob(I)alamin adenosyltransferase: yvqK (I41_04340).
* Sirohydrochlorin => Nickel-sirohydrochlorin. Sirohydrochlorin + Nickel(2+) <=> Nickel-sirohydrochlorin + 2 H+ (R11626, EC 4.99.1.11). Catalysed by sirohydrochlorin cobalto/nickelchelatase: cbiX.
* Cob(I)yrinate a,c diamide => Adenosyl cobyrinate a,c diamide. Cob(I)yrinate a,c diamide + ATP <=> Adenosyl cobyrinate a,c diamide + Triphosphate (R05220, EC 2.5.1.17). Catalysed by cob(I)alamin adenosyltransferase: yvqK.
* Uroporphyrinogen I => Coproporphyrinogen I. Uroporphyrinogen I <=> Coproporphyrinogen I + 4 CO2 (R04972, EC 4.1.1.37). Catalysed by uroporphyrinogen decarboxylase: hemE.
* Protoporphyrin => Magnesium protoporphyrin. ATP + Protoporphyrin + Magnesium cation + H2O <=> ADP + Orthophosphate + Magnesium protoporphyrin + 2 H+ (R03877, EC 6.6.1.1). Catalysed by magnesium chelatase subunit I: I41_50460.
* Heme => Heme O. Heme + H2O + trans,trans-Farnesyl diphosphate <=> Heme O + Diphosphate (R07411, EC 2.5.1.141). Catalysed by heme o synthase: ctaB1 (I41_42260).
* Heme O => Heme A. Heme O + H2O + 2 Acceptor <=> Heme A + 2 Reduced acceptor (R07412, EC 1.17.99.9). Catalysed by heme a synthase: ctaA (I41_42270).
* Cob(I)alamin => Cobamide coenzyme. ATP + Cob(I)alamin <=> Triphosphate + Cobamide coenzyme (R01492, EC 2.5.1.17). Catalysed by cob(I)alamin adenosyltransferase: yvqK.
* Cobinamide => Adenosyl cobinamide. ATP + Cobinamide <=> Triphosphate + Adenosyl cobinamide (R07268, EC 2.5.1.17). Catalysed by cob(I)alamin adenosyltransferase: yvqK.

Name of this pathway: Porphyrin metabolism - Lacipirellula limnantheis
KEGG pathway llh00860
Class: Metabolism > Metabolism of cofactors and vitamins

Modules complete in this genome:
* Heme biosynthesis, bacteria, glutamyl-tRNA => coproporphyrin III => heme (M00926)
